lipoate biosynthesis and incorporation I

Organism: Beta vulgaris subsp. vulgaris
Source: SugarbeetCyc enzyme list, placed on PMN pathways by enzyme name (computationally predicted pathway/genome database)

Identifier: PWY0-501
Pathway class: Lipoate Biosynthesis and Salvage
Linked pathways: an octanoyl-[acp] -> palmitate biosynthesis II (bacteria and plants); an octanoyl-[acp] -> palmitate biosynthesis II (bacteria and plants)
Evidence in the reference record: experimental

Summary (from the reference record of this pathway):
In Arabidopsis, elements of the pathway for lipoate biosynthesis appear to be present in both chloroplasts and mitochondria [PMID 12062419]. Lipoate synthase is found in both of these organelles [PMID 9808738, 12062419]. There is also evidence that octanoyl-ACP is produced in spinach [PMID 1988450] and pea [PMID 10671542].

Reactions in order:
1. an octanoyl-[acp] + a [lipoyl-carrier protein]-L-lysine => a [lipoyl-carrier protein] N6-octanoyl-L-lysine + a soluble [acyl-carrier protein] + H+ (EC 2.3.1.181; RXN0-947)
   enzyme: octanoyl transferase, encoded by BV5_123520_FRRD, BV4_071750_DYCI
2. 2 S-adenosyl-L-methionine + a [lipoyl-carrier protein] N6-octanoyl-L-lysine + an [Fe-S] cluster scaffold protein carrying a [4Fe-4S]+2 cluster + 6 H+ + 2 reduced ferredoxin [iron-sulfur] cluster => a [lipoyl-carrier protein]-N6-[(R)-dihydrolipoyl]-L-lysine + 2 5'-deoxyadenosine + 2 L-methionine + an [Fe-S] cluster scaffold protein + 2 S2- + 4 Fe2+ + 2 oxidized ferredoxin [iron-sulfur] cluster (EC 2.8.1.8; RXN0-949)
   enzyme: lipoyl synthase, encoded by BV7_165100_YYZP, BV8_188870_WNUD, BV3_052570_CHKW

Genes (5): BV5_123520_FRRD, BV4_071750_DYCI, BV7_165100_YYZP, BV8_188870_WNUD, BV3_052570_CHKW
